Organism: Mycobacterium timonense. Proteins placed by automatic annotation (unreviewed entries).

Sub-pathway: 4-amino-2-methyl-5-diphosphomethylpyrimidine from 5-amino-1-(5-phospho-D-ribosyl)imidazole
Step 2 of 3: hydroxymethylpyrimidine kinase (EC 2.7.1.49); phosphooxymethylpyrimidine kinase (EC 2.7.4.7). Genes: thiD (MTIM_39020, A0A7I9ZAN1)
  4-amino-5-hydroxymethyl-2-methylpyrimidine + ATP = 4-amino-2-methyl-5-(phosphooxymethyl)pyrimidine + ADP + H(+) [RHEA:23096]
  4-amino-2-methyl-5-(phosphooxymethyl)pyrimidine + ATP = 4-amino-2-methyl-5-(diphosphooxymethyl)pyrimidine + ADP [RHEA:19893]

Sub-pathway: thiamine phosphate from 4-amino-2-methyl-5-diphosphomethylpyrimidine and 4-methyl-5-(2-phosphoethyl)-thiazole
Step 1 of 1: thiamine phosphate synthase (EC 2.5.1.3). Genes: thiE (MTIM_39310, A0A7I9ZB31)
  2-[(2R,5Z)-2-carboxy-4-methylthiazol-5(2H)-ylidene]ethyl phosphate + 4-amino-2-methyl-5-(diphosphooxymethyl)pyrimidine + 2 H(+) = thiamine phosphate + CO2 + diphosphate [RHEA:47844]
  4-methyl-5-(2-phosphooxyethyl)-thiazole + 4-amino-2-methyl-5-(diphosphooxymethyl)pyrimidine + H(+) = thiamine phosphate + diphosphate [RHEA:22328]
  2-(2-carboxy-4-methylthiazol-5-yl)ethyl phosphate + 4-amino-2-methyl-5-(diphosphooxymethyl)pyrimidine + 2 H(+) = thiamine phosphate + CO2 + diphosphate [RHEA:47848]

Sub-pathway: thiamine diphosphate from thiamine phosphate
Step 1 of 1: thiamine-phosphate kinase (EC 2.7.4.16). Genes: thiL (MTIM_29090, A0A7I9Z7T4)
  thiamine phosphate + ATP = thiamine diphosphate + ADP [RHEA:15913]

Not placed at a step:
Member: glycine oxidase (EC 1.4.3.19). Genes: thiO (MTIM_39300, A0A7I9ZAM4)
  glycine + O2 + H2O = glyoxylate + H2O2 + NH4(+) [RHEA:11532]
Member: phosphomethylpyrimidine synthase (EC 4.1.99.17). Genes: thiC (MTIM_39010, A0A7I9ZB04)
  5-amino-1-(5-phospho-beta-D-ribosyl)imidazole + S-adenosyl-L-methionine = 4-amino-2-methyl-5-(phosphooxymethyl)pyrimidine + CO + 5'-deoxyadenosine + formate + L-methionine + 3 H(+) [RHEA:24840]
Member: thiazole synthase (EC 2.8.1.10). Genes: thiG (MTIM_39280, A0A7I9ZAR4)
  [ThiS sulfur-carrier protein]-C-terminal-Gly-aminoethanethioate + 2-iminoacetate + 1-deoxy-D-xylulose 5-phosphate = [ThiS sulfur-carrier protein]-C-terminal Gly-Gly + 2-[(2R,5Z)-2-carboxy-4-methylthiazol-5(2H)-ylidene]ethyl phosphate + 2 H2O + H(+) [RHEA:26297]

Pathway: thiamine diphosphate biosynthesis (cofactor biosynthesis) in Mycobacterium timonense.
